Upstream protein: Aak1
Organism: Rattus norvegicus (translated from human by orthology)
Modification: phosphorylation
Evidence: text mining, prediction, high-throughput screens or automatic expansion of pathway diagrams; not curated as such by hand; the effect may be indirect

Proteins and sites reported downstream:
- Atp1a3: Thr705 [REACH, Sparser; PMID 30623173]